Organism: Glycine max
Source: MapMan bin assignment (PLAZA 5.0)

Genes assigned to this bin (1):
- LOC100801996 (pentatricopeptide repeat-containing protein At5g67570, chloroplastic)

MapMan bin: RNA processing > organelle machinery > post-transcriptional gene expression regulation > plastidial mRNA processing factor (DG1)
Identifier: 16.11.5.11
Parent bin: RNA processing > organelle machinery > post-transcriptional gene expression regulation
